One subsystem of AGORA2 Bacteroides xylanisolvens ERR2221139, a genome-scale metabolic model of Bacteroides xylanisolvens ERR2221139, version 2.01: 3 reactions and 8 genes.

1. prephenate dehydrogenase, EC 1.3.1.12
   NAD+ + Prephenate -> 3-(4-hydroxyphenyl)pyruvate + CO2 + NADH  (cytosol)
   Genes: ERR2221139.contigs.RAST.CDS.4287
   MetaNetX MNXR4402

2. Tyrosine Transaminase, EC 2.6.1.1, 2.6.1.5, 2.6.1.57, 2.6.1.9
   2-Oxoglutarate + L-tyrosine <-> 3-(4-hydroxyphenyl)pyruvate + L-glutamate  (cytosol)
   Genes: (ERR2221139.contigs.RAST.CDS.4289 or ERR2221139.contigs.RAST.CDS.2204 or ERR2221139.contigs.RAST.CDS.607 or ERR2221139.contigs.RAST.CDS.2618 or ERR2221139.contigs.RAST.CDS.4166) or ERR2221139.contigs.RAST.CDS.4289 or (ERR2221139.contigs.RAST.CDS.3135 and ERR2221139.contigs.RAST.CDS.2275)
   KEGG R00734; MetaNetX MNXR105000

3. PrephenateNADP+ oxidoreductase(decarboxylating), EC 1.3.1.13
   NADP+ + Prephenate -> 3-(4-hydroxyphenyl)pyruvate + CO2 + NADPH  (cytosol)
   Genes: ERR2221139.contigs.RAST.CDS.4287
   MetaNetX MNXR4403

Subsystem: Tyrosine metabolism